Pathway: Mannose type O-glycan biosynthesis - Geotrypetes seraphini (Gaboon caecilian)
KEGG pathway gsh00515
Organism: Geotrypetes seraphini (Gaboon caecilian) (Eukaryotes > Animals > Amphibians > Gymnophiona)
Projected from a reference pathway through KEGG orthologs, so not all of it need apply to this organism.
Class: Metabolism > Glycan biosynthesis and metabolism

## O-glycan biosynthesis, mannose type (core M3) (module M00872, complete in this genome)
1. Dolichyl phosphate D-mannose + [Protein]-L-serine => (Man)1 (Ser/Thr)1. Dolichyl phosphate D-mannose + [Protein]-L-serine <=> Dolichyl phosphate + G13027 (R07620, EC 2.4.1.109). Catalysed by dolichyl-phosphate-mannose-protein mannosyltransferase: POMT2 (117363488).
2. (Man)1 (Ser/Thr)1 => (GlcNAc)1 (Man)1 (Ser/Thr)1. UDP-N-acetyl-D-glucosamine + G13027 <=> UDP + G13087 (R11407, EC 2.4.1.312). Catalysed by protein O-mannose beta-1,4-N-acetylglucosaminyltransferase: POMGNT2 (117353766).
3. (GlcNAc)1 (Man)1 (Ser/Thr)1 => O-mannose core M3. G13087 + UDP-N-acetyl-D-galactosamine <=> O-mannose core M3 + UDP (R12292, EC 2.4.1.313). Catalysed by beta-1,3-N-acetylgalactosaminyltransferase 2: B3GALNT2 (117356686).
4. O-mannose core M3 => Phospho-core M3. O-mannose core M3 + ATP <=> Phospho-core M3 + ADP (R12293, EC 2.7.1.183). Catalysed by glycoprotein-mannosyl O6-kinase: POMK (117346093).
5. New starting compound: CTP + D-Ribitol 5-phosphate => CDP-ribitol. CTP + D-Ribitol 5-phosphate <=> Diphosphate + CDP-ribitol (R02921, EC 2.7.7.40). Catalysed by D-ribitol-5-phosphate cytidylyltransferase: CRPPA (117354102).
6. CDP-ribitol + Phospho-core M3 => (GalNAc)1 (GlcNAc)1 (Man)1 (Rib-ol)1 (P)2 (Ser/Thr)1. Phospho-core M3 + CDP-ribitol <=> G13093 + CMP (R12294, EC 2.7.8.-). Catalysed by fukutin: FKTN (117347487).
7. (GalNAc)1 (GlcNAc)1 (Man)1 (Rib-ol)1 (P)2 (Ser/Thr)1 => (GalNAc)1 (GlcNAc)1 (Man)1 (Rib-ol)2 (P)3 (Ser/Thr)1. G13093 + CDP-ribitol <=> G13094 + CMP (R12295, EC 2.7.8.-). Catalysed by fukutin-related protein: FKRP (117364575).
8. (GalNAc)1 (GlcNAc)1 (Man)1 (Rib-ol)2 (P)3 (Ser/Thr)1 => (GalNAc)1 (GlcNAc)1 (Man)1 (Rib-ol)2 (Xyl)1 (P)3 (Ser/Thr)1. UDP-D-xylose + G13094 <=> UDP + G13095 (R12244, EC 2.4.2.61). Catalysed by alpha-dystroglycan beta1,4-xylosyltransferase: RXYLT1 (117347510).
9. (GalNAc)1 (GlcNAc)1 (Man)1 (Rib-ol)2 (Xyl)1 (P)3 (Ser/Thr)1 => (GalNAc)1 (GlcA)1 (GlcNAc)1 (Man)1 (Rib-ol)2 (Xyl)1 (P)3 (Ser/Thr)1. G13095 + UDP-D-glucuronate <=> G13096 + UDP (R12296, EC 2.4.1.-). Catalysed by beta-1,4-glucuronyltransferase 1: B4GAT1 (117364797).
10. (GalNAc)1 (GlcA)1 (GlcNAc)1 (Man)1 (Rib-ol)2 (Xyl)1 (P)3 (Ser/Thr)1 => (GalNAc)1 (GlcA)1 (GlcNAc)1 (Man)1 (Rib-ol)2 (Xyl)2 (P)3 (Ser/Thr)1. G13096 + UDP-D-xylose <=> G13097 + UDP (R12297, EC 2.4.2.-). Catalysed by glycosyltransferase-like protein LARGE: LARGE2 (117352184), 117363916.
11. (GalNAc)1 (GlcA)1 (GlcNAc)1 (Man)1 (Rib-ol)2 (Xyl)2 (P)3 (Ser/Thr)1 => (GalNAc)1 (GlcA)2 (GlcNAc)1 (Man)1 (Rib-ol)2 (Xyl)2 (P)3 (Ser/Thr)1. G13097 + UDP-D-glucuronate <=> G13098 + UDP (R12298, EC 2.4.1.-). Catalysed by glycosyltransferase-like protein LARGE: LARGE2, 117363916.

## Further reactions
  (Man)1 (Ser/Thr)1 => (GlcNAc)1 (Man)1 (Ser/Thr)1. UDP-N-acetyl-D-glucosamine + G13027 <=> UDP + G13026 (R07619, EC 2.4.1.-). Catalysed by beta-1,2-N-acetylglucosaminyltransferase: POMGNT1 (117346658).
  (GlcNAc)1 (Man)1 (Ser/Thr)1 => (GlcNAc)2 (Man)1 (Ser/Thr)1. UDP-N-acetyl-D-glucosamine + G13026 <=> UDP + G13028 (R07621, EC 2.4.1.-). Catalysed by mannosyl alpha-1,6-glycoprotein beta-1,6-N-acetyl-glucosaminyltransferase, isozyme B: MGAT5B (117367998).

## Other genes on the map
  117347065: galactosylgalactosylxylosylprotein 3-beta-glucuronosyltransferase 1-like [K00735; EC 2.4.1.135]
  117347790: galactosylgalactosylxylosylprotein 3-beta-glucuronosyltransferase 1 isoform X1 [K00735; EC 2.4.1.135]
  117347856: galactosylgalactosylxylosylprotein 3-beta-glucuronosyltransferase 1-like isoform X1 [K00735; EC 2.4.1.135]
  117358755: galactosylgalactosylxylosylprotein 3-beta-glucuronosyltransferase 1-like isoform X1 [K00735; EC 2.4.1.135]
  ST3GAL3 (117346710): CMP-N-acetylneuraminate-beta-1,4-galactoside alpha-2,3-sialyltransferase isoform X1 [K00781; EC 2.4.3.6]
  FUT9 (117358075): 4-galactosyl-N-acetylglucosaminide 3-alpha-L-fucosyltransferase 9 [K03663; EC 2.4.1.152]
  FUT4 (117362670): galactoside alpha-1,3-fucosyltransferase 4 [K07632; EC 2.4.1.-]
  B4GALT1 (117347383): beta-1,4-galactosyltransferase 1 isoform X1 [K07966; EC 2.4.1.22, 2.4.1.90, 2.4.1.38, 2.4.1.-]
  B4GALT2 (117346681): beta-1,4-galactosyltransferase 2 [K07967; EC 2.4.1.22, 2.4.1.90, 2.4.1.38, 2.4.1.-]
  B4GALT3 (117350211): beta-1,4-galactosyltransferase 3 isoform X1 [K07968; EC 2.4.1.90, 2.4.1.38, 2.4.1.-]
  117359521: beta-1,4-galactosyltransferase 3-like isoform X1 [K07968; EC 2.4.1.90, 2.4.1.38, 2.4.1.-]
  CHST10 (117362216): carbohydrate 3-sulfotransferase 10 [K09674; EC 2.8.2.-]
  B3GAT2 (117357008): galactosylgalactosylxylosylprotein 3-beta-glucuronosyltransferase 2 [K10157; EC 2.4.1.135]

## Modules complete in this genome
  O-glycan biosynthesis, mannose type (core M3) (M00872)
